Organism: Aureobasidium melanogenum CBS 110374. Proteins placed by automatic annotation (unreviewed entries).

Sub-pathway: D-glyceraldehyde 3-phosphate and acetaldehyde from 2-deoxy-alpha-D-ribose 1-phosphate
Step 2 of 2: deoxyribose-phosphate aldolase (EC 4.1.2.4). Genes: M437DRAFT_47476 (A0A074VRX4)
  2-deoxy-D-ribose 5-phosphate = D-glyceraldehyde 3-phosphate + acetaldehyde [RHEA:12821]

Pathway: 2-deoxy-D-ribose 1-phosphate degradation (carbohydrate degradation) in Aureobasidium melanogenum CBS 110374.
